Proteasomal Pup-dependent pathway in Streptomyces netropsis

Class: Protein degradation. Proteins placed by automatic annotation (unreviewed entries).

Other members. Genes: pup (FHS38_002622, A0A445N606), pafA (FHS38_002616, A0A7W7LAD0), prcB (FHS38_002620, A0A7W7LAG8), prcA (FHS38_002619, A0A7W7LBH1), prcB (FHS38_005647, A0A7W7LH37)
